Biotin Metabolism (SMP0378499)

Organism: Parabacteroides goldsteinii dnLKV18
Category: Metabolite Pathway / Metabolic
Propagated by homology from SMP0000785

Reactions among these elements:
1. 3-Ketopimeloyl-[acp] methyl ester + NADPH + Hydrogen Ion => NADP + 3-Hydroxypimeloyl-[acp] methyl ester ; catalysed by 3-oxoacyl-[acyl-carrier-protein] reductase
2. 3-Ketoglutaryl-[acp] methyl ester  + NADPH + Hydrogen Ion => NADP + a 3R-hydroxyglutaryl-[acp] methyl ester; catalysed by 3-oxoacyl-[acyl-carrier-protein] reductase
3. a pimeloyl-[acp] + L-Alanine => Carbon dioxide + a holo-[acyl-carrier protein] + 8-amino-7-oxononanoic acid; catalysed by 8-amino-7-oxononanoate synthase
4. Dethiobiotin + 2 S-Adenosylmethionine + 2 Hydrogen Ion + a sulfurated [sulfur carrier] => Biotin + 2 L-Methionine + 2 5'-Deoxyadenosine; catalysed by biotin synthase

Proteins:
Malonyl-[acyl-carrier protein] O-methyltransferase; 3-oxoacyl-[acyl-carrier-protein] reductase; Enoyl-[acyl-carrier-protein] reductase [NADH]; 3-oxoacyl-[acyl-carrier-protein] synthase 2; 8-amino-7-oxononanoate synthase; Aminotransferase; ATP-dependent dethiobiotin synthetase BioD; Biotin synthase

Genes in the diagram:
C803_04191, C803_04533, lpxC, C803_04209

Compounds and other labels in the diagram:
3-Hydroxypimeloyl-[acp] methyl ester ; 3-Ketoglutaryl-[acp] methyl ester ; 3-Ketopimeloyl-[acp] methyl ester; 5'-Deoxyadenosine; 7,8-Diaminononanoate; 8-amino-7-oxononanoic acid; a 3R-hydroxyglutaryl-[acp] methyl ester; Adenosine diphosphate; Adenosine monophosphate; Adenosine triphosphate; a holo-[acyl-carrier protein]; a malonyl-[acp]; a malonyl-[acp] methyl ester; an enoylpimeloyl-[acp] methyl ester; a pimeloyl-[acp]; a pimeloyl-[acp] methyl ester; Apo-[carboxylase]; a sulfurated [sulfur carrier]; Biotin; Biotin-Carboxyl Carrying Protein; Biotinyl-5'-AMP; Carbon dioxide; Dethiobiotin; diphosphate; Enoylglutaryl-[acp] methyl ester ; Fatty acid; Glutaryl-[acp] methyl ester ; Hydrogen Ion; L-Alanine; L-Methionine; Methanol; NADP; NADPH; Ornithine; Phosphate; Protein; S-Adenosyl-4-methylthio-2-oxobutanoate; S-Adenosylhomocysteine; S-Adenosylmethionine; Water

Description:
Biotin (vitamin H or vitamin B7) is the essential cofactor of biotin-dependent carboxylases, such as pyruvate carboxylase and acetyl-CoA carboxylase. In E. coli and many organisms, pimelate thioester is derived from malonyl-ACP. The pathway starts with a malonyl-[acp] interacting with S-adenosylmethionine through a biotin synthesis protein BioC resulting in an S-adenosylhomocysteine and a malonyl-[acp] methyl ester. The latter compound is then involved in the synthesis of a 3-ketoglutaryl-[acp] methyl ester through a 3-oxoacyl-[acyl-carrier-protein] synthase. The compound 3-ketoglutaryl-[acp] methyl ester is reduced by a NADPH-mediated 3-oxoacyl-[acyl-carrier-protein] reductase resulting in a 3R-hydroxyglutaryl-[acp] methyl ester. It is then dehydrated through a (3R)-hydroxymyristoyl-[acp] dehydratase producing an enoylglutaryl-[acp] methyl ester. enoylglutaryl-[acp] methyl ester is then reduced through an NADPH mediated enoyl-acp-reductase [NADH] resulting in a glutaryl-[acp] methyl ester. Continuing, glutaryl-[acp] methyl ester interacts with a malonyl-[acp] through a 3-oxoacyl-[acp] synthase 2 resulting in a 3-ketopimeloyl [acp] methyl ester then is further reduced through an NADPH 3-oxoacyl [acp] reductase producing a 3-hydroxypimeloyl-[acp] methyl ester and then dehydrated by (3R)-hydroxymyristoyl-[acp] dehydratase to produce an enoylpimeloyl-[acp] methyl ester. The product is then reduced by an NADPH-dependent enoyl-[acp]reductase resulting in a pimeloyl-[acp] methyl ester. Reacting with water through a carboxylesterase, pimeloyl-[acp] methyl ester is converted into a pimeloyl-[acp] and a methanol. The pimeloyl-acp reacts with L-alanine through an 8-amino-7-oxononanoate synthase resulting in 8-amino-7-oxononanoate which in turn reacts with S-adenosylmethionine through a 7,8-diaminonanoate transaminase resulting in an S-adenosyl-4-methylthio-2-oxobutanoate and 7,8-diaminononanoate. The latter compound is then dephosphorylated through a dethiobiotin synthetase resulting in a dethiobiotin. This compound interacts with a sulfurated[sulfur carrier), a hydrogen ion, and an S-adenosylmethionine through a biotin synthase to produce biotin and releasing L-methionine and a 5-deoxyadenosine. Finally, biotin is then metabolized by a bifunctional protein resulting in pyrophosphate and biotinyl-5-AMP which in turn reacts with the same protein (bifunctional protein birA resulting in a biotin carboxyl carrying protein. This product then enters fatty acid biosynthesis.